# Vesicle trafficking > post-Golgi trafficking > clathrin coated vesicle (CCV) machinery > AP-1 trans-Golgi network cargo adaptor complex > large subunit gamma (AP1G)

Organism: Tarenaya hassleriana
Source: MapMan bin assignment (PLAZA 5.0)

Genes assigned to this bin (2):
- THA.LOC104819479
- THA.LOC104822131

Identifier: 22.3.1.2.1
Parent bin: Vesicle trafficking > post-Golgi trafficking > clathrin coated vesicle (CCV) machinery > AP-1 trans-Golgi network cargo adaptor complex
